MapMan bin: Lipid metabolism > glycerolipid biosynthesis > phosphatidylethanolamine > mitochondrial phosphatidylserine decarboxylation pathway > membrane juxtaposition-dependent route > MICOS complex > component Mic60
Species: Fragaria vesca
Database: MapMan bin assignment (PLAZA 5.0)
Identifier: 5.2.4.3.2.1.1
Parent bin: Lipid metabolism > glycerolipid biosynthesis > phosphatidylethanolamine > mitochondrial phosphatidylserine decarboxylation pathway > membrane juxtaposition-dependent route > MICOS complex

Genes assigned to this bin (1):
- FvH4_1g21670
